TRNA-queuosine biosynthesis in Indolivaga capnocytophagoides

Class: tRNA modification. Proteins placed by automatic annotation (unreviewed entries).

Member: preQ1 synthase (EC 1.7.1.13). Genes: queF (E2605_10490, A0A4Y8L1I7)
  7-aminomethyl-7-carbaguanine + 2 NADP(+) = 7-cyano-7-carbaguanine + 2 NADPH + 3 H(+) [RHEA:13409]
Member: tRNA-guanosine(34) preQ1 transglycosylase (EC 2.4.2.29). Genes: tgt (E2605_00725, A0A4Y8LB22)
  7-aminomethyl-7-carbaguanine + guanosine(34) in tRNA = 7-aminomethyl-7-carbaguanosine(34) in tRNA + guanine [RHEA:24104]
Member: S-adenosylmethionine:tRNA ribosyltransferase-isomerase (EC 2.4.99.17). Genes: queA (E2605_16440, A0A4Y8KVU8), queA (E2605_15725, A0A4Y8KXZ5)
  7-aminomethyl-7-carbaguanosine(34) in tRNA + S-adenosyl-L-methionine = epoxyqueuosine(34) in tRNA + adenine + L-methionine + 2 H(+) [RHEA:32155]
Member: epoxyqueuosine reductase (EC 1.17.99.6). Genes: queG (E2605_04025, A0A4Y8L6M0)
  epoxyqueuosine(34) in tRNA + AH2 = queuosine(34) in tRNA + A + H2O [RHEA:32159]
